A KEGG organism pathway
Organism: Halomonas alkalicola (Prokaryotes > Bacteria > other Gammaproteobacteria > Halomonas)
The steps and any description are KEGG's general ones. This genome's genes are matched to them by orthology.
Only part of this genome's gene assignments is listed here.

## Genes
  groL (B6N23_02675): chaperonin GroEL [K04077; EC 5.6.1.7]
  htpG (B6N23_14920): molecular chaperone HtpG [K04079]

The pathway described above: Integrated stress response (ISR) signaling pathway - Halomonas alkalicola
KEGG pathway halw04156
Class: Cellular Processes > Cell growth and death
